One subsystem of AGORA2 Roseburia inulinivorans ERR1022293, a genome-scale metabolic model of Roseburia inulinivorans ERR1022293, version 2.01: 11 reactions and 9 genes.

1. adenylsuccinate lyase, EC 4.3.2.2
   N6-(1,2-Dicarboxyethyl)-AMP ⇌ AMP + Fumarate  (cytosol)
   Genes: ERR1022293.contigs.RAST.CDS.759

2. adenylosuccinate lyase, EC 4.3.2.2
   (S)-2-[5-Amino-1-(5-phospho-D-ribosyl)imidazole-4-carboxamido]succinate ⇌ 5-Amino-1-(5-Phospho-D-ribosyl)imidazole-4-carboxamide + Fumarate  (cytosol)
   Genes: ERR1022293.contigs.RAST.CDS.759

3. Phosphoribosylaminoimidazolecarboxamide Formyltransferase, EC 2.1.2.3
   10-Formyltetrahydrofolate + 5-Amino-1-(5-Phospho-D-ribosyl)imidazole-4-carboxamide ⇌ 5-Formamido-1-(5-phospho-D-ribosyl)imidazole-4-carboxamide + 5,6,7,8-Tetrahydrofolate  (cytosol)
   Genes: ERR1022293.contigs.RAST.CDS.2009 and ERR1022293.contigs.RAST.CDS.2009

4. IMP Cyclohydrolase, EC 2.1.2.3, 3.5.4.10
   H2O + IMP ⇌ 5-Formamido-1-(5-phospho-D-ribosyl)imidazole-4-carboxamide  (cytosol)
   Genes: ERR1022293.contigs.RAST.CDS.2009 and ERR1022293.contigs.RAST.CDS.2009

5. Glutamine Phosphoribosyldiphosphate Amidotransferase, EC 2.4.2.14
   L-glutamine + H2O + 5-Phospho-alpha-D-ribose 1-diphosphate → L-glutamate + Diphosphate + 5-Phospho-beta-D-ribosylamine  (cytosol)
   Genes: ERR1022293.contigs.RAST.CDS.758

6. phosphoribosylglycinamide synthetase, EC 6.3.4.13
   ATP + Glycine + 5-Phospho-beta-D-ribosylamine → ADP + N1-(5-Phospho-D-ribosyl)glycinamide + H+ + phosphate  (cytosol)
   Genes: ERR1022293.contigs.RAST.CDS.2366

7. phosphoribosylglycinamide formyltransferase, irreversible, EC 2.1.2.2
   10-Formyltetrahydrofolate + N1-(5-Phospho-D-ribosyl)glycinamide → N2-Formyl-N1-(5-phospho-D-ribosyl)glycinamide + H+ + 5,6,7,8-Tetrahydrofolate  (cytosol)
   Genes: ERR1022293.contigs.RAST.CDS.2365

8. Phosphoribosylformylglycinamidine Synthase, EC 6.3.5.3
   ATP + N2-Formyl-N1-(5-phospho-D-ribosyl)glycinamide + L-glutamine + H2O → ADP + 2-(Formamido)-N1-(5-phospho-D-ribosyl)acetamidine + L-glutamate + H+ + phosphate  (cytosol)
   Genes: unknown gene and ERR1022293.contigs.RAST.CDS.1065 and ERR1022293.contigs.RAST.CDS.1065

9. phosphoribosylaminoimidazole synthase, EC 6.3.3.1
   ATP + 2-(Formamido)-N1-(5-phospho-D-ribosyl)acetamidine → ADP + 5-amino-1-(5-phospho-D-ribosyl)imidazole + 2 H+ + phosphate  (cytosol)
   Genes: ERR1022293.contigs.RAST.CDS.2364

10. Phosphoribosylaminoimidazole carboxylase, EC 4.1.1.21
   5-amino-1-(5-phospho-D-ribosyl)imidazole + ATP + Bicarbonate → 5-amino-1-(5-phospho-D-ribosyl)imidazole-4-carboxylate + ADP + H+ + phosphate  (cytosol)
   Genes: unknown gene and ERR1022293.contigs.RAST.CDS.2363

11. phosphoribosylaminoimidazolesuccinocarboxamide synthase, EC 6.3.2.6
   5-amino-1-(5-phospho-D-ribosyl)imidazole-4-carboxylate + L-aspartate + ATP → (S)-2-[5-Amino-1-(5-phospho-D-ribosyl)imidazole-4-carboxamido]succinate + ADP + H+ + phosphate  (cytosol)
   Genes: ERR1022293.contigs.RAST.CDS.757

Subsystem: Purine synthesis